L-methionine biosynthesis via de novo pathway in Halothermothrix orenii H 168

Class: Amino-acid biosynthesis. Proteins placed by automatic annotation (unreviewed entries).

Sub-pathway: L-homoserine from L-aspartate
Step 1 of 3: aspartate kinase (EC 2.7.2.4). Genes: Hore_08040 (B8CW92), Hore_08680 (B8CWF5)
  L-aspartate + ATP = 4-phospho-L-aspartate + ADP [RHEA:23776]
Step 2 of 3: aspartate-semialdehyde dehydrogenase (EC 1.2.1.11). Genes: asd (Hore_08670, B8CWF4)
  L-aspartate 4-semialdehyde + phosphate + NADP(+) = 4-phospho-L-aspartate + NADPH + H(+) [RHEA:24284]
Step 3 of 3: homoserine dehydrogenase (EC 1.1.1.3). Genes: Hore_08020 (B8CW90)
  L-homoserine + NADP(+) = L-aspartate 4-semialdehyde + NADPH + H(+) [RHEA:15761]

Sub-pathway: L-methionine from L-homocysteine (MetH route)
Step 1 of 1: methionine synthase (EC 2.1.1.13). Genes: Hore_19590 (B8CZI7)
  (6S)-5-methyl-5,6,7,8-tetrahydrofolate + L-homocysteine = (6S)-5,6,7,8-tetrahydrofolate + L-methionine [RHEA:11172]

Sub-pathway: O-acetyl-L-homoserine from L-homoserine
Step 1 of 1: homoserine O-acetyltransferase (EC 2.3.1.31). Genes: metXA (Hore_19560, B8CZI4)
  L-homoserine + acetyl-CoA = O-acetyl-L-homoserine + CoA [RHEA:13701]
